Organism: Chenopodium quinoa
Source: MapMan bin assignment (MapMan store resource 546)

Genes assigned to this bin (1):
- aur62010748-ra

MapMan bin: Secondary metabolism > terpenoids > methylerythritol phosphate (MEP) pathway > 2-C-methyl-D-erythritol 2,4-cyclodiphosphate synthase
Identifier: 9.1.2.6
Parent bin: Secondary metabolism > terpenoids > methylerythritol phosphate (MEP) pathway
